Organism: Danio rerio

Inferred computationally, by protein orthology, from the curated human pathway; names of forms and residue numbers follow that pathway's proteins.

Steps in order:

Step 1: Pink1 is recruited from the cytoplasm to the mitochondria
Equation: PINK1 [cytosol] -> PINK1 [mitochondrial intermembrane space]
Catalysed by: TOMM40 Complex [mitochondrial outer membrane], transmembrane protein transporter activity
Where:
  TOMM40 Complex = complex of TOMM5, TOMM6, tomm20b, 2 tomm40l, TOMM7, 2 TOMM70, TOMM22
References, PMID: 20126261
Leads to: step 2, step 16

Step 2: Uncleaved Pink1 accumulates in damaged mitochondria
Equation: PINK1 [mitochondrial intermembrane space] -> PINK1 [mitochondrial outer membrane]
References, PMID: 20126261, 21194381, 21115803
Leads to: step 3

Step 3: PINK1 is autophosphorylated
Equation: 2 PINK1 [mitochondrial outer membrane] + 4 ATP [cytosol] -> p-S228,S402-PINK1:p-S228,S402-PINK1 [mitochondrial outer membrane] + 4 ADP [cytosol]
Catalysed by: PINK1 [mitochondrial outer membrane], protein serine/threonine kinase activity (EC 2.7.11.-)
Where:
  p-S228,S402-PINK1:p-S228,S402-PINK1 = complex of 2 phospho-pink1
  phospho-pink1: with O-phospho-L-serine at 228, O-phospho-L-serine at 402
References, PMID: 34875213, 25527497, 29475881, 24189060, 34933320, 22910362
Leads to: step 4, step 15

Step 4: PINK1 phosphorylates Ub on MOM proteins
Equation: Ub-MOM proteins [mitochondrial outer membrane] + ATP [cytosol] -> p-S65-Ub:MOM proteins [mitochondrial outer membrane] + ADP [cytosol]
Catalysed by: p-S228,S402-PINK1:p-S228,S402-PINK1 [mitochondrial outer membrane], protein serine/threonine kinase activity (active unit: phospho-pink1) (EC 2.7.11.-)
Where:
  Ub-MOM proteins = any of tomm20b {ubiquitinylated lysine}, Ub-MFN2, Ub-VDAC1, Ub-VDAC2, Ub-VDAC3 (zgc:56235), Ub-MTERFD1 (mterf3)
  Ub-MFN2: with ubiquitinylated lysine
  Ub-VDAC1: with ubiquitinylated lysine
  Ub-VDAC2: with ubiquitinylated lysine
  Ub-VDAC3 (zgc:56235): with ubiquitinylated lysine
  Ub-MTERFD1 (mterf3): with ubiquitinylated lysine
  p-S65-Ub:MOM proteins = any of tomm20b {ubiquitinylated lysine}, p-S65-Ub:MFN2, p-S65-Ub:VDAC1, p-S65-Ub:VDAC2, p-S65-Ub:VDAC3 (zgc:56235), p-S65-Ub:MTERFD1 (mterf3)
  p-S65-Ub:MFN2: with ubiquitinylated lysine
  p-S65-Ub:VDAC1: with ubiquitinylated lysine
  p-S65-Ub:VDAC2: with ubiquitinylated lysine
  p-S65-Ub:VDAC3 (zgc:56235): with ubiquitinylated lysine
  p-S65-Ub:MTERFD1 (mterf3): with ubiquitinylated lysine
References, PMID: 26116755, 24751536, 24660806, 25284222, 35491809, 25474007, 24784582, 25969509, 34974192
Leads to: step 5

Step 5: PRKN binds p-S-Ub:MOM proteins
Equation: p-S65-Ub:MOM proteins [mitochondrial outer membrane] + PRKN [cytosol] -> PRKN:Ub-MOM proteins [mitochondrial outer membrane]
Where:
  PRKN:Ub-MOM proteins = complex of p-S65-Ub:MOM proteins, PRKN
References, PMID: 26116755, 24751536, 20126261, 25474007, 19966284, 23754282, 26254304, 26254305, 24660806, 25284222, 35491809, 20404107, 24784582, 25969509, 28276439, 25375667, 28980524, 34974192
Leads to: step 6, step 15

Step 6: PRKN ubiquitinates MOM substrates
Equation: 3 Ub:Ub-UBE2D2,UBE2D3,UBE2N:UBE2V1,UBE2L3 [cytosol] + p-S65-PRKN:Ub-MOM proteins [mitochondrial outer membrane] -> 3 UBE2D2,UBE2D3,UBE2N:UBE2V1,UBE2L3 [cytosol] + PolyUb-MOM substrates of PRKN [mitochondrial outer membrane] + phospho-prkn [cytosol]
Catalysed by: p-S65-PRKN:Ub-MOM proteins [mitochondrial outer membrane], ubiquitin-protein transferase activity (active unit: phospho-prkn) (EC 6.3.2.19)
Where:
  Ub:Ub-UBE2D2,UBE2D3,UBE2N:UBE2V1,UBE2L3 = complex of ubiquitin, Ub-UBE2D2,UBE2D3,UBE2N:UBE2V1,UBE2L3
  ubiquitin = any of RPS27A(1-76), ubc(1-76), UBB(1-76) (uba52), UBB(77-152) (uba52), UBB(153-228) (uba52), ubb(1-76)
  Ub-UBE2D2,UBE2D3,UBE2N:UBE2V1,UBE2L3 = any of Ub-C85-UBE2D2, ube2l3b(1-154) {S-(glycyl)-L-cysteine (Cys-Gly) at 86}, Ub-C87-UBE2N:UBE2V1
  Ub-C85-UBE2D2: with S-(glycyl)-L-cysteine (Cys-Gly) at 85
  Ub-C87-UBE2N:UBE2V1 = complex of Homologues of Ub-C87-UBE2N, UBE2V1
  Homologues of Ub-C87-UBE2N = any of Ub-C87-UBE2N (ube2nb), Ub-C87-UBE2N (ube2na)
  Ub-C87-UBE2N (ube2nb): with S-(glycyl)-L-cysteine (Cys-Gly) at 87
  Ub-C87-UBE2N (ube2na): with S-(glycyl)-L-cysteine (Cys-Gly) at 87
  p-S65-PRKN:Ub-MOM proteins = complex of p-S65-Ub:MOM proteins, phospho-prkn
  phospho-prkn: with O-phospho-L-serine at 65
  UBE2D2,UBE2D3,UBE2N:UBE2V1,UBE2L3 = any of UBE2D2, UBE2N:UBE2V1, ube2l3b(1-154)
  UBE2N:UBE2V1 = complex of Homologues of UBE2N, UBE2V1
  Homologues of UBE2N = any of ube2nb, ube2na
  PolyUb-MOM substrates of PRKN = any of K63polyUb-MOM proteins, K48polyUb-MOM proteins
  K63polyUb-MOM proteins = any of K63polyUb-MFN2, K63polyUb-MTERFD1 (mterf3), K63polyUb-VDAC1, tomm20b {ubiquitinylated lysine}, K63polyUb-VDAC2, K63polyUb-VDAC3 (zgc:56235)
  K63polyUb-MFN2: with ubiquitinylated lysine
  K63polyUb-MTERFD1 (mterf3): with ubiquitinylated lysine
  K63polyUb-VDAC1: with ubiquitinylated lysine
  K63polyUb-VDAC2: with ubiquitinylated lysine
  K63polyUb-VDAC3 (zgc:56235): with ubiquitinylated lysine
  K48polyUb-MOM proteins = any of K48polyUb-MFN2, K48polyUb-MTERFD1 (mterf3), K48polyUb-VDAC1, tomm20b {ubiquitinylated lysine}, K48polyUb-VDAC2
  K48polyUb-MFN2: with ubiquitinylated lysine
  K48polyUb-MTERFD1 (mterf3): with ubiquitinylated lysine
  K48polyUb-VDAC1: with ubiquitinylated lysine
  K48polyUb-VDAC2: with ubiquitinylated lysine
References, PMID: 29656925, 27667366, 20098416, 23754282, 30446597, 32047033, 29967542, 35042405, 28276439, 19432818, 33438778, 21173115, 36631489, 35409068, 21408142, 34767452, 23060438, 31110043, 26254305, 23503661, 25284222, 29995846, 25375667, 23661642, 24906799, 29676259, 24852371, 24928900
Leads to: step 7, step 12

Step 7: OPTN, TBK1 bind ubiquitinated MOM proteins
Equation: TBK1 [cytosol] + K63polyUb-MOM proteins [mitochondrial outer membrane] + OPTN [cytosol] -> TBK1:OPTN:K63-polyUb-mitochondrial proteins [cytosol]
Where:
  TBK1:OPTN:K63-polyUb-mitochondrial proteins = complex of TBK1, K63polyUb-MOM proteins, OPTN
References, PMID: 26376340, 21862579, 35364016, 26365381, 38287189, 18307994, 25294927, 34099552, 27552911, 32556086, 36538890, 35491809, 29995846, 20174559, 27538435, 26266977, 27620379, 27035970, 29394115, 33783320, 27086836, 33438778
Leads to: step 8

Step 8: TBK1 is phosphorylated within TBK1:OPTN:Ub-mitochondrial proteins
Equation: TBK1:OPTN:K63-polyUb-mitochondrial proteins [cytosol] + ATP [cytosol] -> p-S172-TBK1:OPTN:K63polyUb-mitochondrial proteins [mitochondrial outer membrane] + ADP [cytosol]
Where:
  p-S172-TBK1:OPTN:K63polyUb-mitochondrial proteins = complex of K63polyUb-MOM proteins, p-S172-TBK1 (tbk1), OPTN
  p-S172-TBK1 (tbk1): with O-phospho-L-serine at 172
References, PMID: 26365381, 38287189, 27035970, 34099552, 25972374, 29394115, 22619329
Leads to: step 9

Step 9: p-S-TBK1 phosphorylates OPTN
Equation: p-S172-TBK1:OPTN:K63polyUb-mitochondrial proteins [mitochondrial outer membrane] + ATP [cytosol] -> p-S172-TBK1:p-S177-OPTN:K63polyUb-mitochondrial proteins [mitochondrial outer membrane] + ADP [cytosol]
Catalysed by: p-S172-TBK1:OPTN:K63polyUb-mitochondrial proteins [mitochondrial outer membrane], protein serine/threonine kinase activity (active unit: p-S172-TBK1 (tbk1)) (EC 2.7.11.-)
Where:
  p-S172-TBK1:p-S177-OPTN:K63polyUb-mitochondrial proteins = complex of K63polyUb-MOM proteins, p-S172-TBK1 (tbk1), p-S177,S473,S513-OPTN (optn)
  p-S177,S473,S513-OPTN (optn): with O-phospho-L-serine at 177, O-phospho-L-serine at 473, O-phospho-L-serine at 513
References, PMID: 21862579, 35364016, 26365381, 18307994, 25294927, 34099552, 32556086, 36538890, 20174559, 27620379, 27035970, 29394115, 33438778
Leads to: step 11, step 10

Step 10: OPTN binds ATG9A
Equation: ATG9A [phagophore assembly site membrane] + p-S172-TBK1:p-S177-OPTN:K63polyUb-mitochondrial proteins [mitochondrial outer membrane] -> ATG9A:p-S172-TBK1:p-S177-OPTN:K63polyUb-mitochondrial proteins [mitochondrial outer membrane]
Where:
  ATG9A:p-S172-TBK1:p-S177-OPTN:K63polyUb-mitochondrial proteins = complex of ATG9A, p-S172-TBK1:p-S177-OPTN:K63polyUb-mitochondrial proteins
References, PMID: 32556086, 22826123, 32509328

Step 11: MAP1LC3B binds p-S-OPTN bound to Ub-mitochondria
Equation: map1lc3b(2-120) [cytosol] + p-S172-TBK1:p-S177-OPTN:K63polyUb-mitochondrial proteins [mitochondrial outer membrane] -> MAP1LC3B:p-S-TBK1:p-S-OPTN:K63polyUb-mitochondrial proteins [mitochondrial outer membrane]
Where:
  MAP1LC3B:p-S-TBK1:p-S-OPTN:K63polyUb-mitochondrial proteins = complex of map1lc3b(2-120), p-S172-TBK1:p-S177-OPTN:K63polyUb-mitochondrial proteins
References, PMID: 26376340, 32556086, 32296703, 26365381, 27247382, 25294927, 26266977, 21617041, 30679426, 27864321, 33783320

Step 12: p62 binds ubiquitinated mitochondrial substrates
Equation: SQSTM1 [cytosol] + K48polyUb-MOM proteins [mitochondrial outer membrane] -> K48polyUB Mitophagy Substrates:SQSTM1 [mitochondrial outer membrane]
Where:
  K48polyUB Mitophagy Substrates:SQSTM1 = complex of SQSTM1, K48polyUb-MOM proteins
References, PMID: 20712405
Leads to: step 13

Step 13: p62 links damaged mitochondria to LC3
Equation: K48polyUB Mitophagy Substrates:SQSTM1 [mitochondrial outer membrane] + LC3 [cytosol] -> LC3:K48polyUB Mitophagy Substrates:SQSTM1 [cytosol]
Where:
  LC3 = any of map1lc3a(1-120), map1lc3b(2-120)
  LC3:K48polyUB Mitophagy Substrates:SQSTM1 = complex of K48polyUB Mitophagy Substrates:SQSTM1, LC3
References, PMID: 20712405
Leads to: step 14

Step 14: LC3 binds the autophagosome membrane Atg5-Atg12 complex
Equation: ATG5:ATG12 [phagocytic vesicle membrane] + LC3:K48polyUB Mitophagy Substrates:SQSTM1 [cytosol] -> ATG5:ATG12:LC3:K48polyUB Mitophagy Substrates:SQSTM1 [phagocytic vesicle]
Where:
  ATG5:ATG12 = complex of ATG12, ATG5
  ATG5:ATG12:LC3:K48polyUB Mitophagy Substrates:SQSTM1 = complex of ATG5:ATG12, LC3:K48polyUB Mitophagy Substrates:SQSTM1
References, PMID: 20712405
Leads on, in another pathway, to: Autophagosome maturation

Step 15: PINK1 phosphorylates PRKN at S65
Equation: PRKN:Ub-MOM proteins [mitochondrial outer membrane] + ATP [cytosol] -> ADP [cytosol] + p-S65-PRKN:Ub-MOM proteins [mitochondrial outer membrane]
Catalysed by: p-S228,S402-PINK1:p-S228,S402-PINK1 [mitochondrial outer membrane], protein serine/threonine kinase activity (active unit: phospho-pink1) (EC 2.7.11.-)
References, PMID: 26116755, 24751536, 20126261, 25474007, 28007983, 19966284, 23754282, 26254304, 29967542, 26254305, 24660806, 20404107, 25969509, 29995846, 24784582, 28276439, 25375667, 23661642, 28980524, 34974192, 22724072

Step 16: Pink1 is cleaved on healthy mitochondria
Equation: PINK1 -> PINK1(111-581)
Compartment: mitochondrial intermembrane space
References, PMID: 20126261, 21194381, 21115803

Members (31): A0A0N4SUD2, atg12, atg5, atg9a, map1lc3a, map1lc3b, mfn2, mterf3, optn, pink1, prkn, rps27a, sqstm1, tbk1, tomm20b, tomm22, tomm40l, tomm5, tomm6, tomm7, tomm70, uba52, ubc, ube2d2, ube2l3b, ube2na, ube2nb, ube2v1, vdac1, vdac2, zgc:56235

These steps make up the pathway: PINK1-PRKN Mediated Mitophagy
Reactome R-DRE-5205685; GO: macroautophagy (GO:0016236)

Part of: Mitophagy

References, PMID: 21179058, 25474007, 26365381, 24189060, 34933320, 34875213, 25527497, 24660806, 29475881, 35491809, 24784582, 25969509, 26266977, 22910362, 22724072